Glycerophospholipid metabolism in Limosilactobacillus albertensis

Class: Membrane lipid metabolism. Proteins placed by automatic annotation (unreviewed entries).

Member: glycerol-3-phosphate dehydrogenase [NAD(P)(+)] (EC 1.1.1.94); glycerol-3-phosphate dehydrogenase (NAD(+)) (EC 1.1.1.8). Genes: gpsA (H5S40_11280, A0A7W3TTR3)
  sn-glycerol 3-phosphate + NAD(+) = dihydroxyacetone phosphate + NADH + H(+) [RHEA:11092]
  sn-glycerol 3-phosphate + NADP(+) = dihydroxyacetone phosphate + NADPH + H(+) [RHEA:11096]
